DTDP-L-rhamnose biosynthesis in Mycobacterium tuberculosis H37Ra

Class: Carbohydrate biosynthesis. Proteins placed by automatic annotation (unreviewed entries).

Member: dTDP-4-dehydrorhamnose 3,5-epimerase (EC 5.1.3.13). Genes: rmlC (MRA_3506, A5U8E1)
  dTDP-4-dehydro-6-deoxy-alpha-D-glucose = dTDP-4-dehydro-beta-L-rhamnose [RHEA:16969]
Other members. Genes: rmlD (MRA_3307, A5U7U0)
